Biotin metabolism in Amphimedon queenslandica
Subsystem of Path2Models BMID000000142200, a genome-scale metabolic model of Amphimedon queenslandica. It holds 4 reactions and 2 genes.
The model assigns no subsystems; reactions are grouped by the KEGG pathway of their KEGG reaction, so a group may be only a fragment of its pathway. Arrows are two-way because the pipeline did not curate directions.

reaction | equation | compartment | EC | gene rule | PMID
MNXR934_i: biotin:CoA ligase (AMP-forming) | H(+) + ATP + biotin <=> diphosphate(3-) + biotinyl-5'-AMP | intracellular | 6.2.1.11, 6.3.4.10, 6.3.4.11, 6.3.4.15, 6.3.4.9 | LOC100632425 | -
MNXR48741_i: Biotinyl-5'-AMP:apo-[carboxylase] ligase (AMP-forming) | H(+) + AMP + Holo-[carboxylase] <=> biotinyl-5'-AMP + Apo-[carboxylase] | intracellular | 6.3.4.10, 6.3.4.11, 6.3.4.15, 6.3.4.9 | LOC100632425 | -
MNXR61371_i: glutaryl-[acp]-methyl-ester:malonyl-[acyl-carrier protein] C-acyltransferase (decarboxylating) | CO(2) + holo-[acyl-carrier protein] + 3-Ketopimeloyl-[acp] methyl ester <=> carboxyacetyl-[acyl-carrier protein] + Glutaryl-[acp] methyl ester | intracellular | 2.3.1.179, 2.3.1.41 | LOC100641241 | -
MNXR61367_i: malonyl-[acyl-carrier protein]-methyl-ester:malonyl-[acyl-carrier protein] C-acyltransferase | CO(2) + holo-[acyl-carrier protein] + 3-Ketoglutaryl-[acp] methyl ester <=> carboxyacetyl-[acyl-carrier protein] + Malonyl-[acp] methyl ester | intracellular | 2.3.1.179, 2.3.1.41 | LOC100641241 | -

Genes: LOC100632425, LOC100641241